Citrate cycle (TCA cycle) in Encephalitozoon intestinalis (strain ATCC 50506)
Subsystem of Path2Models BMID000000142377, a genome-scale metabolic model of Encephalitozoon intestinalis (strain ATCC 50506). It holds 5 reactions and 2 genes.
The model assigns no subsystems; reactions are grouped by the KEGG pathway of their KEGG reaction, so a group may be only a fragment of its pathway. Arrows are two-way because the pipeline did not curate directions.

- H(+) + H(+) + pyruvate + Thiamine diphosphate <=> CO(2) + 2-Hydroxyethyl-ThPP in the intracellular. pyruvate:thiamin diphosphate acetaldehydetransferase (decarboxylating) (EC 1.2.4.1, 2.2.1.6, 4.1.1.1), encoded by Eint_041140 or Eint_091020.
- H(+) + [Dihydrolipoyllysine-residue acetyltransferase] S-acetyldihydrolipoyllysine + Thiamine diphosphate <=> 2-Hydroxyethyl-ThPP + Enzyme N6-(lipoyl)lysine in the intracellular. R03270 (EC 1.2.4.1), encoded by Eint_041140 or Eint_091020.
- H(+) + NADH(2-) + Enzyme N6-(lipoyl)lysine <=> dihydrolipoylprotein + NAD(+) in the intracellular. enzyme N6-(dihydrolipoyl)lysine:NAD+ oxidoreductase (EC 1.8.1.4), encoded by Eint_041140 or Eint_091020.
- dihydrolipoylprotein + acetyl-CoA(4-) <=> CoA + [Dihydrolipoyllysine-residue acetyltransferase] S-acetyldihydrolipoyllysine in the intracellular. acetyl-CoA:enzyme N6-(dihydrolipoyl)lysine S-acetyltransferase (EC 2.3.1.12), encoded by Eint_041140 or Eint_091020.
- H(+) + CO(2) + reduced ferredoxin + acetyl-CoA(4-) <=> CoA + oxidized ferredoxin + pyruvate in the intracellular. pyruvate:ferredoxin 2-oxidoreductase (CoA-acetylating) (EC 1.2.7.-, 1.2.7.1), encoded by Eint_041140 or Eint_091020.